Organism: Panicum hallii
Source: MapMan bin assignment (PLAZA 5.0)

Protein factor (1):
Pahal.9G353900

Protein factor (1):
Pahal.3G123800

Protein factor (1):
Pahal.1G113800

Regulator (2):
Pahal.5G509500, Pahal.5G047800

Accessory protein activities (8):
Pahal.9G014900, Pahal.9G215200, Pahal.1G298800, Pahal.9G558800, Pahal.6G177300, Pahal.2G118200, Pahal.2G231400, Pahal.6G196300

MapMan bin: RNA processing > pre-mRNA splicing > U2-type-intron-specific major spliceosome > U1 small nuclear ribonucleoprotein particle (snRNP)
Identifier: 16.2.1.1
Parent bin: RNA processing > pre-mRNA splicing > U2-type-intron-specific major spliceosome
Child terms with annotated genes: RNA processing > pre-mRNA splicing > U2-type-intron-specific major spliceosome > U1 small nuclear ribonucleoprotein particle (snRNP) > protein factor (U1-70K) (1); RNA processing > pre-mRNA splicing > U2-type-intron-specific major spliceosome > U1 small nuclear ribonucleoprotein particle (snRNP) > protein factor (U1A) (1); RNA processing > pre-mRNA splicing > U2-type-intron-specific major spliceosome > U1 small nuclear ribonucleoprotein particle (snRNP) > protein factor (U1C) (1); RNA processing > pre-mRNA splicing > U2-type-intron-specific major spliceosome > U1 small nuclear ribonucleoprotein particle (snRNP) > pre-mRNA splicing regulator (DDX5) (2); RNA processing > pre-mRNA splicing > U2-type-intron-specific major spliceosome > U1 small nuclear ribonucleoprotein particle (snRNP) > accessory protein activities (8)
